Organism: Populus trichocarpa
Source: MapMan bin assignment (PLAZA 5.0)

Genes assigned to this bin (78):
- LOC112324184
- LOC18097648 (basic leucine zipper 43)
- LOC18097783 (ABSCISIC ACID-INSENSITIVE 5-like protein 7)
- LOC18098279 (uncharacterized protein At4g06598)
- LOC18098966 (light-inducible protein CPRF2)
- LOC18099147 (protein FD)
- LOC18099244
- LOC18099306 (G-box-binding factor 1)
- LOC18100054 (uncharacterized LOC18100054)
- LOC18100783 (basic leucine zipper 9)
- LOC18102797 (ABSCISIC ACID-INSENSITIVE 5-like protein 2)
- LOC18104565 (basic leucine zipper 61)
- LOC18104763 (basic leucine zipper 4)
- LOC18104883 (ABSCISIC ACID-INSENSITIVE 5-like protein 5)
- LOC18106892 (probable transcription factor PosF21)
- LOC18107453 (basic leucine zipper 43)
- LOC18108930
- LOC7453607
- LOC7453868 (basic leucine zipper 8)
- LOC7454527 (uncharacterized protein At4g06598)
- LOC7454914 (protein ABSCISIC ACID-INSENSITIVE 5)
- LOC7455880 (ABSCISIC ACID-INSENSITIVE 5-like protein 2)
- LOC7457378 (common plant regulatory factor 1)
- LOC7458910
- LOC7459020 (transcription factor HY5)
- LOC7460054 (ABSCISIC ACID-INSENSITIVE 5-like protein 1)
- LOC7460206 (basic leucine zipper 23)
- LOC7460456
- LOC7461528 (uncharacterized protein At4g06598)
- LOC7462880
- LOC7463192 (ABSCISIC ACID-INSENSITIVE 5-like protein 2)
- LOC7463986
- LOC7464014
- LOC7465175 (transcription factor RF2b)
- LOC7467814 (G-box-binding factor 4)
- LOC7467825 (transcription factor VIP1)
- LOC7467970 (ABSCISIC ACID-INSENSITIVE 5-like protein 2)
- LOC7469494 (ABSCISIC ACID-INSENSITIVE 5-like protein 2)
- LOC7469517 (basic leucine zipper 6)
- LOC7470005
- LOC7470404 (basic leucine zipper 19)
- LOC7471112
- LOC7471583 (transcription factor HY5)
- LOC7474606 (light-inducible protein CPRF2)
- LOC7476879 (light-inducible protein CPRF2)
- LOC7477631
- LOC7478018 (G-box-binding factor 1)
- LOC7479724
- LOC7480005 (light-inducible protein CPRF2)
- LOC7482227 (basic leucine zipper 43)
- LOC7483915 (basic leucine zipper 43)
- LOC7485810 (basic leucine zipper 1)
- LOC7486852 (ABSCISIC ACID-INSENSITIVE 5-like protein 2)
- LOC7486895 (basic leucine zipper 34)
- LOC7487577 (basic leucine zipper 61)
- LOC7490036 (ABSCISIC ACID-INSENSITIVE 5-like protein 7)
- LOC7491111 (ABSCISIC ACID-INSENSITIVE 5-like protein 2)
- LOC7491743 (probable transcription factor PosF21)
- LOC7491882
- LOC7492469 (G-box-binding factor 4)
- LOC7493988 (protein FD)
- LOC7494132 (common plant regulatory factor 1)
- LOC7494246 (basic leucine zipper 23)
- LOC7494384
- LOC7494605 (basic leucine zipper 61)
- LOC7494731
- LOC7495504
- LOC7495654 (ABSCISIC ACID-INSENSITIVE 5-like protein 2)
- LOC7496026 (basic leucine zipper 23)
- LOC7497736 (basic leucine zipper 43)
- LOC7498123 (transcription factor RF2b)
- Potri.001G371300
- Potri.002G018400
- Potri.002G115900
- Potri.005G190700
- Potri.009G075000
- Potri.014G013400
- Potri.014G120800

MapMan bin: RNA biosynthesis > transcriptional regulation > bZIP  transcription factor superfamily > transcription factor (bZIP)
Identifier: 15.5.4.1
Parent bin: RNA biosynthesis > transcriptional regulation > bZIP  transcription factor superfamily
